Heme O biosynthesis in Actinokineospora spheciospongiae

Class: Porphyrin-containing compound metabolism. Proteins placed by automatic annotation (unreviewed entries).

Sub-pathway: heme O from protoheme
Step 1 of 1: heme o synthase (EC 2.5.1.141). Genes: ctaB (UO65_5417, W7IRJ0)
  heme b + (2E,6E)-farnesyl diphosphate + H2O = Fe(II)-heme o + diphosphate [RHEA:28070]
